Isopentenyl diphosphate biosynthesis via DXP pathway in Octadecabacter ascidiaceicola

Class: Isoprenoid biosynthesis. Proteins placed by automatic annotation (unreviewed entries).

Sub-pathway: isopentenyl diphosphate from 1-deoxy-D-xylulose 5-phosphate
Step 1 of 6: 1-deoxy-D-xylulose-5-phosphate reductoisomerase (EC 1.1.1.267). Genes: dxr (OCA8868_00170, A0A238JK84)
  2-C-methyl-D-erythritol 4-phosphate + NADP(+) = 1-deoxy-D-xylulose 5-phosphate + NADPH + H(+) [RHEA:13717]
Step 3 of 6: 4-(cytidine 5'-diphospho)-2-C-methyl-D-erythritol kinase (EC 2.7.1.148). Genes: ispE (OCA8868_02826, A0A238KKX2)
  4-CDP-2-C-methyl-D-erythritol + ATP = 4-CDP-2-C-methyl-D-erythritol 2-phosphate + ADP + H(+) [RHEA:18437]
Step 4 of 6: 2-C-methyl-D-erythritol 2,4-cyclodiphosphate synthase (EC 4.6.1.12); 2-C-methyl-D-erythritol 4-phosphate cytidylyltransferase (EC 2.7.7.60). Genes: ispDF (OCA8868_00277, A0A238JLI8)
  4-CDP-2-C-methyl-D-erythritol 2-phosphate = 2-C-methyl-D-erythritol 2,4-cyclic diphosphate + CMP [RHEA:23864]
  2-C-methyl-D-erythritol 4-phosphate + CTP + H(+) = 4-CDP-2-C-methyl-D-erythritol + diphosphate [RHEA:13429]
Step 5 of 6: (E)-4-hydroxy-3-methylbut-2-enyl-diphosphate synthase (flavodoxin) (EC 1.17.7.3). Genes: ispG (OCA8868_00470, A0A238JN67)
  (2E)-4-hydroxy-3-methylbut-2-enyl diphosphate + oxidized [flavodoxin] + H2O + 2 H(+) = 2-C-methyl-D-erythritol 2,4-cyclic diphosphate + reduced [flavodoxin] [RHEA:43604]
Step 6 of 6: 4-hydroxy-3-methylbut-2-enyl diphosphate reductase (EC 1.17.7.4). Genes: ispH (OCA8868_02148, A0A238KAB2)
  dimethylallyl diphosphate + 2 oxidized [2Fe-2S]-[ferredoxin] + H2O = (2E)-4-hydroxy-3-methylbut-2-enyl diphosphate + 2 reduced [2Fe-2S]-[ferredoxin] + 2 H(+) [RHEA:24825]
  isopentenyl diphosphate + 2 oxidized [2Fe-2S]-[ferredoxin] + H2O = (2E)-4-hydroxy-3-methylbut-2-enyl diphosphate + 2 reduced [2Fe-2S]-[ferredoxin] + 2 H(+) [RHEA:24488]
